# Cobalamin transport and metabolism - Devosia rhodophyticola
KEGG pathway drp04980
Organism: Devosia rhodophyticola (Prokaryotes > Bacteria > Alphaproteobacteria > Devosia)
Projected from a reference pathway through KEGG orthologs, so not all of it need apply to this organism.
Class: Organismal Systems > Digestive system

## Interactions and regulation (reference wiring, genes placed by orthology)
  Key: -> activation, -| inhibition, => induced expression, =| repressed expression, --- binding, -+- dissociation, ..> indirect effect, -/- lost interaction, ... state change.
  PSQ90_09835 [MMAB] -> Cob(II)alamin (binding/association)

## Genes
  PSQ90_09835: cob(I)yrinic acid a,c-diamide adenosyltransferase [K00798; EC 2.5.1.17]
  metH (PSQ90_16460): methionine synthase [K00548; EC 2.1.1.13]
